Organism: Massilia eurypsychrophila. Proteins placed by automatic annotation (unreviewed entries).

Sub-pathway: GMP from XMP (L-Gln route)
Step 1 of 1: GMP synthase (glutamine-hydrolyzing) (EC 6.3.5.2). Genes: guaA (CR105_07550, A0A2G8TIN0)
  XMP + L-glutamine + ATP + H2O = GMP + L-glutamate + AMP + diphosphate + 2 H(+) [RHEA:11680]

Pathway: GMP biosynthesis (purine metabolism) in Massilia eurypsychrophila.
